Organism: Marinomonas communis. Proteins placed by automatic annotation (unreviewed entries).

Sub-pathway: L-histidine from 5-phospho-alpha-D-ribose 1-diphosphate
Step 1 of 9: ATP phosphoribosyltransferase (EC 2.4.2.17). Genes: hisG (C8D85_0755, A0A4V3DGR4)
  1-(5-phospho-beta-D-ribosyl)-ATP + diphosphate = 5-phospho-alpha-D-ribose 1-diphosphate + ATP [RHEA:18473]
Step 2 of 9: phosphoribosyl-ATP diphosphatase (EC 3.6.1.31). Genes: hisE (C8D85_1910, A0A4R6X7S8)
  1-(5-phospho-beta-D-ribosyl)-ATP + H2O = 1-(5-phospho-beta-D-ribosyl)-5'-AMP + diphosphate + H(+) [RHEA:22828]
Step 3 of 9: phosphoribosyl-AMP cyclohydrolase (EC 3.5.4.19); phosphoribosyl-ATP diphosphatase (EC 3.6.1.31). Genes: hisI (C8D85_0357, A0A4R6X7F6)
  1-(5-phospho-beta-D-ribosyl)-5'-AMP + H2O = 1-(5-phospho-beta-D-ribosyl)-5-[(5-phospho-beta-D-ribosylamino)methylideneamino]imidazole-4-carboxamide [RHEA:20049]
  1-(5-phospho-beta-D-ribosyl)-ATP + H2O = 1-(5-phospho-beta-D-ribosyl)-5'-AMP + diphosphate + H(+) [RHEA:22828]
Step 5 of 9: imidazole glycerol-phosphate synthase (EC 4.3.2.10). Genes: hisF (C8D85_1920, A0A4R6X7T8)
  5-[(5-phospho-1-deoxy-D-ribulos-1-ylimino)methylamino]-1-(5-phospho-beta-D-ribosyl)imidazole-4-carboxamide + L-glutamine = D-erythro-1-(imidazol-4-yl)glycerol 3-phosphate + 5-amino-1-(5-phospho-beta-D-ribosyl)imidazole-4-carboxamide + L-glutamate + H(+) [RHEA:24793]
Step 5 of 9: imidazole glycerol-phosphate synthase (EC 4.3.2.10); glutaminase (EC 3.5.1.2). Genes: hisH (C8D85_1921, A0A4R6XBW2)
  5-[(5-phospho-1-deoxy-D-ribulos-1-ylimino)methylamino]-1-(5-phospho-beta-D-ribosyl)imidazole-4-carboxamide + L-glutamine = D-erythro-1-(imidazol-4-yl)glycerol 3-phosphate + 5-amino-1-(5-phospho-beta-D-ribosyl)imidazole-4-carboxamide + L-glutamate + H(+) [RHEA:24793]
  L-glutamine + H2O = L-glutamate + NH4(+) [RHEA:15889]
Step 6 of 9: imidazoleglycerol-phosphate dehydratase (EC 4.2.1.19). Genes: hisB (C8D85_1922, A0A4R6X5C5)
  D-erythro-1-(imidazol-4-yl)glycerol 3-phosphate = 3-(imidazol-4-yl)-2-oxopropyl phosphate + H2O [RHEA:11040]
Step 7 of 9: histidinol-phosphate transaminase (EC 2.6.1.9). Genes: hisC (C8D85_2427, A0A4R6X561)
  L-histidinol phosphate + 2-oxoglutarate = 3-(imidazol-4-yl)-2-oxopropyl phosphate + L-glutamate [RHEA:23744]
Step 9 of 9: histidinol dehydrogenase (EC 1.1.1.23). Genes: hisD (C8D85_0754, A0A4R6XCI6)
  L-histidinol + 2 NAD(+) + H2O = L-histidine + 2 NADH + 3 H(+) [RHEA:20641]

Not placed at a step:
Other members. Genes: hisZ (C8D85_0024, A0A4R6XAN3)

Pathway: L-histidine biosynthesis (amino-acid biosynthesis) in Marinomonas communis.
